L-homocysteine biosynthesis in Pneumocystis wakefieldiae

Class: Amino-acid biosynthesis. Proteins placed by automatic annotation (unreviewed entries).

Sub-pathway: L-homocysteine from S-adenosyl-L-homocysteine
Step 1 of 1: adenosylhomocysteinase (EC 3.13.2.1). Genes: MERGE_000623 (A0A899GCD4)
  S-adenosyl-L-homocysteine + H2O = L-homocysteine + adenosine [RHEA:21708]
